Organism: Dioscorea dumetorum
Source: MapMan bin assignment (PLAZA 5.0)

Genes assigned to this bin (1):
- DDU743G0057

MapMan bin: RNA processing > pre-mRNA splicing > spliceosome-associated non-snRNP factor activities > splicing factor (RSZ32/33)
Identifier: 16.2.6.5
Parent bin: RNA processing > pre-mRNA splicing > spliceosome-associated non-snRNP factor activities
